Cyanoamino acid metabolism - Pseudomonas protegens Pf-5
KEGG pathway pfl00460
Organism: Pseudomonas protegens Pf-5 (Prokaryotes > Bacteria > other Gammaproteobacteria > Pseudomonas)
Derived from the reference map by orthology, which does not show that the pathway is active here.
Class: Metabolism > Metabolism of other amino acids

Reactions
  alpha-Aminopropiononitrile => Alanine. alpha-Aminopropiononitrile + 2 H2O <=> Alanine + Ammonia (R03542, EC 3.5.5.1). Catalysed by nitrilase: PFL_2909, PFL_3461.
  gamma-Amino-gamma-cyanobutanoate => Glutamate. gamma-Amino-gamma-cyanobutanoate + 2 H2O <=> Glutamate + Ammonia (R01887, EC 3.5.5.1). Catalysed by nitrilase: PFL_2909, PFL_3461.
  L-Asparagine => L-Aspartate. L-Asparagine + H2O <=> L-Aspartate + Ammonia (R00485, EC 3.5.1.1). Catalysed by L-asparaginase: PFL_6140.
  3-Cyano-L-alanine => gamma-Glutamyl-beta-cyanoalanine. 3-Cyano-L-alanine + L-Glutamate <=> gamma-Glutamyl-beta-cyanoalanine + H2O (R03970, EC 2.3.2.2). Catalysed by gamma-glutamyltranspeptidase / glutathione hydrolase: ggt_2 (PFL_0771), ggt_1 (PFL_5184).
  3-Aminopropiononitrile => gamma-Glutamyl-beta-aminopropiononitrile. 3-Aminopropiononitrile + L-Glutamate <=> gamma-Glutamyl-beta-aminopropiononitrile + H2O (R03971, EC 2.3.2.2). Catalysed by gamma-glutamyltranspeptidase / glutathione hydrolase: ggt_2, ggt_1.
  Dhurrin => (S)-4-Hydroxymandelonitrile. Dhurrin + H2O <=> (S)-4-Hydroxymandelonitrile + beta-D-Glucose (R10035, EC 3.2.1.21). Catalysed by beta-glucosidase: bglX (PFL_1351).
  Glycine <=> L-Serine. 5,10-Methylenetetrahydrofolate + Glycine + H2O <=> Tetrahydrofolate + L-Serine (R00945, EC 2.1.2.1). Catalysed by glycine hydroxymethyltransferase: glyA_1 (PFL_5028), glyA_2 (PFL_5346), glyA_3 (PFL_5729).
  Glycine => Hydrogen cyanide. Glycine + 2 Acceptor <=> Hydrogen cyanide + CO2 + 2 Reduced acceptor (R05704, EC 1.4.99.5). Catalysed by hydrogen cyanide synthase HcnA: hcnA (PFL_2577); hydrogen cyanide synthase HcnB: hcnB (PFL_2578); hydrogen cyanide synthase HcnC: hcnC (PFL_2579).
  Prunasin => Mandelonitrile. Prunasin + H2O <=> Mandelonitrile + D-Glucose (R02558, EC 3.2.1.21). Catalysed by beta-glucosidase: bglX.
  Amygdalin => Prunasin. Prunasin + D-Glucose <=> Amygdalin + H2O (R02985, EC 3.2.1.21). Catalysed by beta-glucosidase: bglX.
  Lotaustralin => (2R)-2-Hydroxy-2-methylbutanenitrile. Lotaustralin + H2O <=> (2R)-2-Hydroxy-2-methylbutanenitrile + beta-D-Glucose (R10039, EC 3.2.1.21). Catalysed by beta-glucosidase: bglX.
  Linamarin => Acetone cyanohydrin. Linamarin + H2O <=> Acetone cyanohydrin + beta-D-Glucose (R10040, EC 3.2.1.21). Catalysed by beta-glucosidase: bglX.
